CDP-diacylglycerol biosynthesis I in Chrysoparadoxa australica
Subsystem of phaeogem Chrysoparadoxa australica, a genome-scale metabolic model of Chrysoparadoxa australica. It holds 4 reactions and 42 genes.

1. sn-Glycerol-3-phosphate:NAD+ 2-oxidoreductase (GLYC3PDEHYDROGBIOSYN-RXN)
   glycerone phosphate + NAD(P)H + H+ → sn-glycerol 3-phosphate + NAD(P)+  (cytosol)
   Genes: (C_australica_Contig_19668_1_1) or (C_australica_Contig_8165_1_1) or (C_australica_Contig_9145_1_1) or (C_australica_Contig_10981_1_1)

2. stearoyl-glycerol-3-phosphate O-acyltransferase (RXN-1381)
   an acyl-CoA + sn-glycerol 3-phosphate → a 2-lysophosphatidate + CoA  (cytosol)
   Genes: (C_australica_Contig_558_12_1) or (C_australica_Contig_286_14_4) or (C_australica_Contig_12590_1_1) or (C_australica_Contig_8397_1_1) or (C_australica_Contig_74_20_3) or (C_australica_Contig_218_9_1) or (C_australica_Contig_141_7_1) or (C_australica_Contig_15_17_1 and C_australica_Contig_655_10_1) or (C_australica_Contig_13008_1_1)

3. 1-acyl-sn-glycero-3-phosphate acyltransferase (RXN-1623)
   an acyl-CoA + a 2-lysophosphatidate → a phosphatidate + CoA  (cytosol)
   Genes: (C_australica_Contig_407_7_2 and C_australica_Contig_1472_3_1) or (C_australica_Contig_710_11_2) or (C_australica_Contig_846_1_2) or (C_australica_Contig_194_1_1) or (C_australica_Contig_1458_2_1) or (C_australica_Contig_800_3_2) or (C_australica_Contig_8375_1_1) or (C_australica_Contig_2800_1_1) or (C_australica_Contig_1439_2_2) or (C_australica_Contig_137_12_1) or (C_australica_Contig_368_9_1) or (C_australica_Contig_471_5_1) or (C_australica_Contig_4416_1_1) or (C_australica_Contig_36_14_1) or (C_australica_Contig_16160_1_1) or (C_australica_Contig_17570_1_1) or (C_australica_Contig_8694_1_1) or (C_australica_Contig_15685_1_1) or (C_australica_Contig_292_14_1) or (C_australica_Contig_13855_1_1)

4. phosphatidate cytidylyltransferase (CDPDIGLYSYN-RXN)
   CTP + a phosphatidate + H+ → a CDP-diacylglycerol + diphosphate  (cytosol)
   Genes: (C_australica_Contig_86_22_1) or (C_australica_Contig_113_10_1) or (C_australica_Contig_164_3_2) or (C_australica_Contig_348_19_2) or (C_australica_Contig_7542_1_1) or (C_australica_Contig_86_22_1 and C_australica_Contig_164_3_2) or (C_australica_Contig_113_10_1 and C_australica_Contig_7542_1_1) or (C_australica_Contig_1122_3_1) or (C_australica_Contig_4204_2_1)